MapMan bin: Photosynthesis > photophosphorylation > photosystem II > assembly > protein-folding catalyst (FKBP20-2)
Species: Oryza sativa ssp. indica
Database: MapMan bin assignment (PLAZA 5.0)
Identifier: 1.1.1.3.26
Parent bin: Photosynthesis > photophosphorylation > photosystem II > assembly

Genes assigned to this bin (1):
- OsR498G0714335100.01
